homogalacturonan biosynthesis

Organism: Corchorus capsularis
Source: CcapsularisCyc enzyme list, placed on PMN pathways by enzyme name (computationally predicted pathway/genome database)

Reaction steps:
1. a homogalacturonan + UDP-α-D-galacturonate => a homogalacturonan + UDP (EC 2.4.1.43; 2.4.1.43-RXN)
   enzyme: UDP-D-galacturonate:1,4-a-poly-D-galacturonate 4-a-D-galacturonosyltransferase, encoded by CCACVL1_14818, CCACVL1_29136, CCACVL1_13948, CCACVL1_08859, CCACVL1_17376, CCACVL1_12906, CCACVL1_23493, CCACVL1_26234, CCACVL1_09825, CCACVL1_14180, CCACVL1_04971, CCACVL1_14244, CCACVL1_05364, CCACVL1_03109, CCACVL1_25857, CCACVL1_03927, CCACVL1_21085, CCACVL1_28346, CCACVL1_14416, CCACVL1_22179, CCACVL1_00609, CCACVL1_04809
2. S-adenosyl-L-methionine + a homogalacturonan => methyl-esterified homogalacturonan + S-adenosyl-L-homocysteine + H+ (EC 2.1.1; RXN-2081)
   no enzyme is linked to this step in the database

Genes (22): CCACVL1_14818, CCACVL1_29136, CCACVL1_13948, CCACVL1_08859, CCACVL1_17376, CCACVL1_12906, CCACVL1_23493, CCACVL1_26234, CCACVL1_09825, CCACVL1_14180, CCACVL1_04971, CCACVL1_14244, CCACVL1_05364, CCACVL1_03109, CCACVL1_25857, CCACVL1_03927, CCACVL1_21085, CCACVL1_28346, CCACVL1_14416, CCACVL1_22179, CCACVL1_00609, CCACVL1_04809

Identifier: PWY-1061
Synonyms: pectin biosynthesis
Pathway class: Primary Cell Wall; Polysaccharide Biosynthesis
Linked pathways: UDP-α-D-galacturonate -> UDP-α-D-galacturonate biosynthesis II (from D-galacturonate) -> UDP-α-D-galacturonate biosynthesis I (from UDP-D-glucuronate)
Evidence in the reference record: experimental
References: PMID 11554482, 11553763, 10482684, 10805450, 15563616

Summary (from the reference record of this pathway):
Homogalacturonan (HGA) is a linear chain of 1,4-linked a-D-galacturonic acid residues in which some of the carboxyl groups are methyl esterified. HGA accounts for up to 60% of the pectin found in primary cell walls of all plants. To synthesize HGA, UDP-galacturonate is formed from UDP-glucuronate in the cytosol. UDP- galacturonate is then transported into the Golgi by a proposed UDP- galacturonate:UMP antiporter. The galacturonate residue is transferred onto a growing HGA chain. Some of the newly added galacturonate residues are methyl esterifed at the C-6 carboxyl group. Vesicles containing the newly synthesized HGA are targeted to and fuse with the plasmamembrane thereby releasing the HGA into the exocellular space for subsequent incorporation into the wall.
